A KEGG organism pathway
Organism: Desulfosarcina ovata subsp. sediminis (Prokaryotes > Bacteria > Thermodesulfobacteriota > Desulfosarcina)
Projected from a reference pathway through KEGG orthologs, so not all of it need apply to this organism.

Reactions
2,4-Diamino-6-nitrotoluene <=> 2,4-Diamino-6-hydroxylaminotoluene (R08034, EC 1.12.99.6, 1.2.7.4). Catalysed by anaerobic carbon-monoxide dehydrogenase iron sulfur subunit: DSCO28_32370, cooF (DSCO28_44760); anaerobic carbon-monoxide dehydrogenase catalytic subunit: cooS_1 (DSCO28_32360), cooS_2 (DSCO28_36040), DSCO28_44770, cooS_3 (DSCO28_59740); uptake hydrogenase small subunit: DSCO28_68920.
2,4-Diamino-6-hydroxylaminotoluene <=> 2,4,6-Triaminotoluene (R08035, EC 1.8.1.22). Catalysed by dissimilatory sulfite reductase alpha subunit: dsvA (DSCO28_40940); dissimilatory sulfite reductase beta subunit: dsvB (DSCO28_40950).

This pathway is Nitrotoluene degradation - Desulfosarcina ovata subsp. sediminis.
KEGG pathway dov00633
Class: Metabolism > Xenobiotics biodegradation and metabolism
